A KEGG organism pathway
Organism: Tsuneonella flava (Prokaryotes > Bacteria > Alphaproteobacteria > Tsuneonella)
The steps and any description are KEGG's general ones. This genome's genes are matched to them by orthology.

## Reaction sequence 1 (genes listed for only part of it)
1) Pyruvate => (R)-2-Methylmalate. Reaction R07399. No gene is listed for this step.
2) (R)-2-Methylmalate <=> 2-Methylmaleate. (R)-2-Methylmalate <=> 2-Methylmaleate + H2O (R03896, EC 4.2.1.35). Catalysed by 3-isopropylmalate/(R)-2-methylmalate dehydratase large subunit: leuC (IDJ81_04535); 3-isopropylmalate/(R)-2-methylmalate dehydratase small subunit: leuD (IDJ81_04520).
3) 2-Methylmaleate <=> D-erythro-3-Methylmalate. 2-Methylmaleate + H2O <=> D-erythro-3-Methylmalate (R03898, EC 4.2.1.35). Catalysed by 3-isopropylmalate/(R)-2-methylmalate dehydratase large subunit: leuC; 3-isopropylmalate/(R)-2-methylmalate dehydratase small subunit: leuD.
4) D-erythro-3-Methylmalate <=> 2-Oxobutanoate. 2-Oxobutanoate + CO2 + NADH + H+ <=> D-erythro-3-Methylmalate + NAD+ (R00994, EC 1.1.1.85). Catalysed by 3-isopropylmalate dehydrogenase: leuB (IDJ81_05755).

## Further reactions
- Pyruvate => (S)-2-Acetolactate. (S)-2-Acetolactate + CO2 <=> 2 Pyruvate (R00226, EC 2.2.1.6). Catalysed by acetolactate synthase I/II/III large subunit: IDJ81_08720, ilvB (IDJ81_10960); acetolactate synthase I/III small subunit: ilvN (IDJ81_10965).
- Propanoyl-CoA + Glyoxylate <=> L-erythro-3-Methylmalyl-CoA (R00934, EC 4.1.3.24). Catalysed by malyl-CoA/(S)-citramalyl-CoA lyase: IDJ81_06845.
- Itaconate <=> Itaconyl-CoA. ATP + Itaconate + CoA <=> ADP + Orthophosphate + Itaconyl-CoA (R02404, EC 6.2.1.5). Catalysed by succinyl-CoA synthetase alpha subunit: sucD (IDJ81_13130); succinyl-CoA synthetase beta subunit: sucC (IDJ81_03760).
- Itaconyl-CoA <=> Itaconate. Succinyl-CoA + Itaconate <=> Succinate + Itaconyl-CoA (R02407, EC 2.8.3.-). Catalysed by itaconate CoA-transferase: IDJ81_06825.
- (3S)-Citramalyl-CoA <=> Pyruvate. (3S)-Citramalyl-CoA <=> Acetyl-CoA + Pyruvate (R00237, EC 4.1.3.25). Catalysed by malyl-CoA/(S)-citramalyl-CoA lyase: IDJ81_06845.
- (S)-2-Methylmalate <=> (3S)-Citramalyl-CoA. Succinyl-CoA + (S)-2-Methylmalate <=> Succinate + (3S)-Citramalyl-CoA (R03154, EC 2.8.3.22). Catalysed by itaconate CoA-transferase: IDJ81_06825.

Name of this pathway: C5-Branched dibasic acid metabolism - Tsuneonella flava
KEGG pathway tfv00660
Class: Metabolism > Carbohydrate metabolism
